5-phospho-alpha-D-ribose 1-diphosphate biosynthesis in Robinsoniella peoriensis

Class: Metabolic intermediate biosynthesis. Proteins placed by automatic annotation (unreviewed entries).

Member: phosphopentomutase (EC 5.4.2.7). Genes: deoB (DSM106044_04334, A0A4U8Q242)
  alpha-D-ribose 1-phosphate = D-ribose 5-phosphate [RHEA:18793]
  2-deoxy-alpha-D-ribose 1-phosphate = 2-deoxy-D-ribose 5-phosphate [RHEA:27658]
